MapMan bin: Protein homeostasis > ubiquitin-proteasome system > 26S proteasome > 20S core particle > alpha-type components > component alpha type-4
Species: Vaccinium macrocarpon
Database: MapMan bin assignment (PLAZA 5.0)
Identifier: 19.2.5.1.1.4
Parent bin: Protein homeostasis > ubiquitin-proteasome system > 26S proteasome > 20S core particle > alpha-type components

Genes assigned to this bin (1):
- vmacro22146
